Gut microbiome atlas model msp_0081: Synthesis and degradation of ketone bodies
Organism: unclassified Prevotella (metagenomic species pangenome msp_0081)
3 reactions.
The model file names no subsystems; reactions are grouped by the subsystem or pathway that their identifiers have in BiGG, VMH, KEGG or MetaCyc, so a group may be only a fragment of its pathway.

1. (S)-3-Hydroxy-3-methylglutaryl-CoA acetoacetate-lyase, EC 4.1.3.4
   HMG-CoA <-> Acetyl-CoA + Acetoacetate  (cytosol)

2. Succinyl-CoA:3-oxo-acid CoA-transferase, EC 2.8.3.5
   Succinyl-CoA + Acetoacetate <-> Succinate + Acetoacetyl-CoA  (cytosol)

3. (R)-3-Hydroxybutanoate:NAD+ oxidoreductase, EC 1.1.1.30
   NAD + (R)-3-Hydroxybutanoate <-> NADH + H+ + Acetoacetate  (cytosol)